Pathway: Plant-pathogen interaction - Raphanus sativus (radish)
KEGG pathway rsz04626
Organism: Raphanus sativus (radish) (Eukaryotes > Plants > Eudicots > Mustard family)
Projected from a reference pathway through KEGG orthologs, so not all of it need apply to this organism.
Class: Organismal Systems > Environmental adaptation

## Interactions and regulation (reference wiring, genes placed by orthology)
  108827706 [FLS2] binds 108830154 [BAK1] group (108830154 [BAK1], 108835839 [BAK1], 108842407 [BAK1], 108854639 [BAK1], 130505909 [BAK1], 130505958 [BAK1], 130508224 [BAK1], 108861255 [SERK4]) and 108813068 [CNGC] group (108813068 [CNGC], 108813610 [CNGC], 108814406 [CNGC], 108816204 [CNGC], 108818405 [CNGC], 108824731 [CNGC], 108837608 [CNGC], 108841499 [CNGC], 108842786 [CNGC], 108843967 [CNGC], 130505657 [CNGC], 130511700 [CNGC]).
  Calcium cation activates 108806317 [CALM] group (108806317 [CALM], 108814261 [CALM], 108816050 [CALM], 108818127 [CALM], 108824237 [CALM], 108829425 [CALM], 108842897 [CALM], 108847671 [CALM], 108849432 [CALM], 108854190 [CALM], 108859041 [CALM], 108862813 [CALM], 130494779 [CALM], 108805815 [CML], 108807152 [CML], 108807259 [CML], 108807475 [CML], 108809535 [CML], 108811362 [CML], 108814797 [CML], 108816610 [CML], 108816771 [CML], 108817621 [CML], 108819153 [CML], 108824900 [CML], 108833851 [CML], 108835580 [CML], 108840935 [CML], 108841116 [CML], 108842491 [CML], 108843451 [CML], 108844705 [CML], 108846657 [CML], 108848812 [CML], 108851888 [CML], 108856056 [CML], 108857834 [CML], 108860571 [CML], 108860695 [CML], 108861819 [CML], 108862012 [CML], 130494336 [CML], 130497083 [CML], 130497101 [CML], 130504672 [CML], 130506863 [CML], 130506903 [CML], 130510684 [CML], 130511850 [CML], 130511895 [CML]), 108808196 [CPK] group (108808196 [CPK], 108808843 [CPK], 108809340 [CPK], 108809365 [CPK], 108809366 [CPK], 108811292 [CPK], 108811711 [CPK], 108812111 [CPK], 108812125 [CPK], 108812378 [CPK], 108813012 [CPK], 108813085 [CPK], 108813128 [CPK], 108813814 [CPK], 108814396 [CPK], 108815920 [CPK], 108816500 [CPK], 108817585 [CPK], 108817600 [CPK], 108817637 [CPK], 108817883 [CPK], 108818704 [CPK], 108819301 [CPK], 108819958 [CPK], 108821215 [CPK], 108827112 [CPK], 108827332 [CPK], 108828171 [CPK], 108828276 [CPK], 108828752 [CPK], 108828864 [CPK], 108828915 [CPK], 108830394 [CPK], 108830930 [CPK], 108831316 [CPK], 108832060 [CPK], 108834198 [CPK], 108835864 [CPK], 108837237 [CPK], 108839580 [CPK], 108841475 [CPK], 108842430 [CPK], 108842472 [CPK], 108843044 [CPK], 108843211 [CPK], 108843584 [CPK], 108846033 [CPK], 108847389 [CPK], 108847496 [CPK], 108847858 [CPK], 108848630 [CPK], 108849610 [CPK], 108849762 [CPK], 108852381 [CPK], 108853308 [CPK], 108853757 [CPK], 108853902 [CPK], 108854794 [CPK], 108855032 [CPK], 108855089 [CPK], 108855170 [CPK], 108855434 [CPK], 108855584 [CPK], 108857553 [CPK], 108857767 [CPK], 108859503 [CPK], 108861151 [CPK], 108861530 [CPK], 108862054 [CPK], 108862136 [CPK], 108862639 [CPK], 108863319 [CPK], 108863532 [CPK], 130494994 [CPK], 130495056 [CPK], 130496563 [CPK], 130503984 [CPK], 130504229 [CPK], 130505835 [CPK], 130506651 [CPK], 130511058 [CPK], 130511759 [CPK], 130511776 [CPK], 130512591 [CPK]) and 108808341 [RBOH] group (108808341 [RBOH], 108808420 [RBOH], 108812282 [RBOH], 108814859 [RBOH], 108828059 [RBOH], 108829860 [RBOH], 108839969 [RBOH], 108847989 [RBOH], 108850015 [RBOH], 108854525 [RBOH], 108859673 [RBOH], 130505589 [RBOH]).
  Calcium cation indirectly activates 108806386 [MPK4] group (108806386 [MPK4], 108823751 [MPK4], 108836327 [MPK4], 108844277 [MPK4], 108846602 [MPK4], 108851815 [MPK4], 130510730 [MPK4]) and 108808898 [MPK3] group (108808898 [MPK3], 108812759 [MPK6], 108815538 [MPK6], 108830511 [MPK6], 108847676 [MPK6], 108851255 [MPK6], 108854218 [MPK6], 108859961 [MPK6]).
  108808196 [CPK] group activates 108808341 [RBOH] group by phosphorylation.
  108806317 [CALM] group activates 108805938 [NOA1].
  108806386 [MPK4] group indirectly activates 108813520 [WRKY25] group (108813520 [WRKY25], 108836908 [WRKY25], 108844714 [WRKY25], 108849478 [WRKY25], 130509584 [WRKY25], 108805809 [WRKY33], 108843094 [WRKY33], 108847311 [WRKY33], 108855747 [WRKY33], 130504628 [WRKY33], 130505066 [WRKY33]).
  108808898 [MPK3] group indirectly activates 108820789 [WRKY29] group (108820789 [WRKY29], 108840467 [WRKY29], 108851635 [WRKY29], 130502285 [WRKY29], 130503892 [WRKY29], 108824154 [WRKY22]).
  108827706 [FLS2] activates 108808177 [MEKK1]/108847641 [MEKK1].
  108808177 [MEKK1]/108847641 [MEKK1] indirectly activates 108806386 [MPK4] group.
  108808177 [MEKK1]/108847641 [MEKK1] activates 108825599 [MAP2K1]/108845509 [MAP2K1]/130504554 [MAP2K1] and 108820648 [MKK4_5] group (108820648 [MKK4_5], 108830494 [MKK4_5], 108837011 [MKK4_5], 108837494 [MKK4_5], 108862382 [MKK4_5], 108862455 [MKK4_5], 130494812 [MKK4_5], 130503612 [MKK4_5], 130512886 [MKK4_5]) by phosphorylation.
  108820648 [MKK4_5] group activates 108808898 [MPK3] group by phosphorylation.
  108825599 [MAP2K1]/108845509 [MAP2K1]/130504554 [MAP2K1] activates 108806386 [MPK4] group by phosphorylation.
  108825599 [MAP2K1]/108845509 [MAP2K1]/130504554 [MAP2K1] indirectly activates 108808898 [MPK3] group.
  108855636 [tuf] activates 108818365 [EFR]/108846171 [EFR] by binding.
  108818365 [EFR]/108846171 [EFR] activates 108808177 [MEKK1]/108847641 [MEKK1].
  108830154 [BAK1] group binds 108818365 [EFR]/108846171 [EFR].
  108856161 [RIN4]/108862608 [RIN4] binds 108806483 [RPM1].
  108806483 [RPM1] indirectly activates the complex of 108812114 [HSP90B] group (108812114 [HSP90B], 108828157 [HSP90B], 108842227 [HSP90B], 108854284 [HSP90B], 108855299 [HSP90B], 108856620 [HSP90B], 130496043 [HSP90B], 130496731 [HSP90B], 108823298 [HSP90A], 108842061 [HSP90A], 108842278 [HSP90A], 108847047 [HSP90A], 108847049 [HSP90A], 108847445 [HSP90A], 130501435 [HSP90A], 130509255 [HSP90A]) + 108847811 [SUGT1].
  108856161 [RIN4]/108862608 [RIN4] activates 108806489 [RPS2] group (108806489 [RPS2], 108838722 [RPS2], 108841533 [RPS2], 130496477 [RPS2], 130497681 [RPS2], 130508052 [RPS2]) by dissociation.
  108806489 [RPS2] group indirectly activates the complex of 108812114 [HSP90B] group + 108847811 [SUGT1].
  108808921 [MYB30] group (108808921 [MYB30], 108811454 [MYB30], 108832613 [MYB30], 108835618 [MYB30]) induces expression of 108805265 [KCS] group (108805265 [KCS], 108807303 [KCS], 108808365 [KCS], 108810683 [KCS], 108811463 [KCS], 108812450 [KCS], 108812572 [KCS], 108813228 [KCS], 108813534 [KCS], 108814457 [KCS], 108815878 [KCS], 108816680 [KCS], 108818101 [KCS], 108818102 [KCS], 108819314 [KCS], 108821031 [KCS], 108821097 [KCS], 108821098 [KCS], 108821204 [KCS], 108823436 [KCS], 108835620 [KCS], 108840969 [KCS], 108841807 [KCS], 108841873 [KCS], 108842033 [KCS], 108851420 [KCS], 108851689 [KCS], 108853843 [KCS], 108854409 [KCS], 108855721 [KCS], 108857446 [KCS], 108857637 [KCS], 108860588 [KCS], 108861959 [KCS], 108862937 [KCS], 108863292 [KCS], 130501397 [KCS], 130511544 [KCS]) and 108838809 [ECI3].

## Genes
  108818442: glycerol kinase [K00864; EC 2.7.1.30]
  108824130: glycerol kinase [K00864; EC 2.7.1.30]
  108822882: cysteine protease RD19A [K01373; EC 3.4.22.41]
  108834173: probable cysteine protease RD19B [K01373; EC 3.4.22.41]
  108842237: probable cysteine protease RD19C [K01373; EC 3.4.22.41]
  108843529: cysteine protease RD19A [K01373; EC 3.4.22.41]
  108848722: probable cysteine protease RD19C [K01373; EC 3.4.22.41]
  108852300: probable cysteine protease RD19B [K01373; EC 3.4.22.41]
  108860379: probable cysteine protease RD19D [K01373; EC 3.4.22.41]
  108806317: calmodulin [K02183]
  108814261: calmodulin-1 [K02183]
  108816050: calmodulin [K02183]
  108818127: calmodulin-2 [K02183]
  108824237: calcium-binding protein CP1 [K02183]
  108829425: calmodulin-2 [K02183]
  108842897: calmodulin [K02183]
  108847671: calmodulin [K02183]
  108849432: calmodulin-7 [K02183]
  108854190: calmodulin-1 [K02183]
  108859041: calmodulin-2 [K02183]
  108862813: calmodulin [K02183]
  130494779: calmodulin [K02183]
  108855636: elongation factor Tu, chloroplastic [K02358]
  108823298: heat shock protein 90-1 [K04079]
  108842061: heat shock protein 90-2 [K04079]
  108842278: heat shock protein 90-2 [K04079]
  108847047: heat shock protein 90-2 [K04079]
  108847049: heat shock protein 90-2 [K04079]
  108847445: heat shock protein 90-2 [K04079]
  130501435: heat shock protein 90-2 [K04079]
  130509255: heat shock protein 90-2 [K04079]
  108825599: mitogen-activated protein kinase kinase 6 [K04368; EC 2.7.12.2]
  108845509: mitogen-activated protein kinase kinase 6 [K04368; EC 2.7.12.2]
  130504554: mitogen-activated protein kinase kinase 6-like [K04368; EC 2.7.12.2]
  108813068: probable cyclic nucleotide-gated ion channel 3 [K05391]
  108813610: probable cyclic nucleotide-gated ion channel 6 [K05391]
  108814406: cyclic nucleotide-gated ion channel 18 [K05391]
  108816204: LOW QUALITY PROTEIN: probable cyclic nucleotide-gated ion channel 12 [K05391]
  108818405: cyclic nucleotide-gated ion channel 2 [K05391]
  108824731: cyclic nucleotide-gated ion channel 1-like [K05391]
  108837608: probable cyclic nucleotide-gated ion channel 20, chloroplastic [K05391]
  108841499: probable cyclic nucleotide-gated ion channel 5 [K05391]
  108842786: cyclic nucleotide-gated ion channel 1 [K05391]
  108843967: probable cyclic nucleotide-gated ion channel 12 isoform X1 [K05391]
  130505657: putative cyclic nucleotide-gated ion channel 9 isoform X1 [K05391]
  130511700: putative cyclic nucleotide-gated ion channel 9 isoform X1 [K05391]
  108812114: LOW QUALITY PROTEIN: heat shock protein 90-6, mitochondrial [K09487]
  108828157: heat shock protein 90-5, chloroplastic isoform X1 [K09487]
  108842227: endoplasmin homolog [K09487]
  108854284: LOW QUALITY PROTEIN: endoplasmin homolog [K09487]
  108855299: heat shock protein 90-5, chloroplastic [K09487]
  108856620: heat shock protein 90-6, mitochondrial [K09487]
  130496043: heat shock protein 90-6, mitochondrial-like [K09487]
  130496731: heat shock protein 90-6, mitochondrial [K09487]
  108847811: protein SGT1 homolog B [K12795]
  108808196: calcium-dependent protein kinase 16 [K13412; EC 2.7.11.1]
  108808843: calcium-dependent protein kinase 14 [K13412; EC 2.7.11.1]
  108809340: CDPK-related kinase 6-like [K13412; EC 2.7.11.1]
  108809365: calcium-dependent protein kinase 12-like [K13412; EC 2.7.11.1]
  108809366: calcium-dependent protein kinase 12-like [K13412; EC 2.7.11.1]
  108811292: calcium-dependent protein kinase 12 [K13412; EC 2.7.11.1]
  108811711: calcium-dependent protein kinase 6 [K13412; EC 2.7.11.1]
  108812111: calcium-dependent protein kinase 9 [K13412; EC 2.7.11.1]
  108812125: CDPK-related kinase 2 [K13412; EC 2.7.11.1]
  108812378: calcium-dependent protein kinase 28 [K13412; EC 2.7.11.1]
  108813012: CDPK-related kinase 1 [K13412; EC 2.7.11.1]
  108813085: calcium-dependent protein kinase 10 [K13412; EC 2.7.11.1]
  108813128: CDPK-related kinase 5 isoform X1 [K13412; EC 2.7.11.1]
  108813814: calcium-dependent protein kinase 24 isoform X1 [K13412; EC 2.7.11.1]
  108814396: calcium-dependent protein kinase 34-like [K13412; EC 2.7.11.1]
  108815920: calcium-dependent protein kinase 8 [K13412; EC 2.7.11.1]
  108816500: calcium-dependent protein kinase 7 [K13412; EC 2.7.11.1]
  108817585: calcium-dependent protein kinase 30 [K13412; EC 2.7.11.1]
  108817600: calcium-dependent protein kinase 17 isoform X1 [K13412; EC 2.7.11.1]
  108817637: calcium-dependent protein kinase 29 [K13412; EC 2.7.11.1]
  108817883: calcium-dependent protein kinase 1 [K13412; EC 2.7.11.1]
  108818704: LOW QUALITY PROTEIN: CDPK-related kinase 8 [K13412; EC 2.7.11.1]
  108819301: calcium-dependent protein kinase 34 [K13412; EC 2.7.11.1]
  108819958: CDPK-related kinase 5 isoform X1 [K13412; EC 2.7.11.1]
  108821215: calcium-dependent protein kinase 11-like [K13412; EC 2.7.11.1]
  108827112: LOW QUALITY PROTEIN: calcium-dependent protein kinase 12 [K13412; EC 2.7.11.1]
  108827332: calcium-dependent protein kinase 28 [K13412; EC 2.7.11.1]
  108828171: calcium-dependent protein kinase 22 [K13412; EC 2.7.11.1]
  108828276: CDPK-related kinase 4 [K13412; EC 2.7.11.1]
  108828752: calcium-dependent protein kinase 6 [K13412; EC 2.7.11.1]
  108828864: calcium-dependent protein kinase 20 [K13412; EC 2.7.11.1]
  108828915: calcium-dependent protein kinase 19 [K13412; EC 2.7.11.1]
  108830394: calcium-dependent protein kinase 32 [K13412; EC 2.7.11.1]
  108830930: LOW QUALITY PROTEIN: calcium-dependent protein kinase 13 [K13412; EC 2.7.11.1]
  108831316: calcium-dependent protein kinase 3 [K13412; EC 2.7.11.1]
  108832060: CDPK-related kinase 7 [K13412; EC 2.7.11.1]
  108834198: LOW QUALITY PROTEIN: calcium-dependent protein kinase 15 [K13412; EC 2.7.11.1]
  108835864: calcium-dependent protein kinase 12-like [K13412; EC 2.7.11.1]
  108837237: CDPK-related kinase 7 [K13412; EC 2.7.11.1]
  108839580: calcium-dependent protein kinase 10 [K13412; EC 2.7.11.1]
  108841475: calcium-dependent protein kinase 5-like [K13412; EC 2.7.11.1]
  108842430: calcium-dependent protein kinase 5 [K13412; EC 2.7.11.1]
  108842472: calcium-dependent protein kinase 17-like [K13412; EC 2.7.11.1]
  108843044: calcium-dependent protein kinase 8 [K13412; EC 2.7.11.1]
  108843211: calcium-dependent protein kinase 21 [K13412; EC 2.7.11.1]
  108843584: calcium-dependent protein kinase 3 [K13412; EC 2.7.11.1]
  108846033: calcium-dependent protein kinase 17-like [K13412; EC 2.7.11.1]
  108847389: calcium-dependent protein kinase 1-like [K13412; EC 2.7.11.1]
  108847496: calcium-dependent protein kinase 24 isoform X1 [K13412; EC 2.7.11.1]
  108847858: calcium-dependent protein kinase 11 [K13412; EC 2.7.11.1]
  108848630: CDPK-related kinase 3 [K13412; EC 2.7.11.1]
  108849610: CDPK-related kinase 4 isoform X1 [K13412; EC 2.7.11.1]
  108849762: calcium-dependent protein kinase 18 isoform X1 [K13412; EC 2.7.11.1]
  108852381: calcium-dependent protein kinase 14 isoform X1 [K13412; EC 2.7.11.1]
  108853308: calcium-dependent protein kinase 25 [K13412; EC 2.7.11.1]
  108853757: calcium-dependent protein kinase 12 [K13412; EC 2.7.11.1]
  108853902: calcium-dependent protein kinase 24-like [K13412; EC 2.7.11.1]
  108854794: calcium-dependent protein kinase 26 isoform X2 [K13412; EC 2.7.11.1]
  108855032: calcium-dependent protein kinase 5 [K13412; EC 2.7.11.1]
  108855089: calcium-dependent protein kinase 26 [K13412; EC 2.7.11.1]
  108855170: calcium-dependent protein kinase 13 [K13412; EC 2.7.11.1]
  108855434: calcium-dependent protein kinase 13 [K13412; EC 2.7.11.1]
  108855584: LOW QUALITY PROTEIN: calcium-dependent protein kinase 3 [K13412; EC 2.7.11.1]
  108857553: CDPK-related kinase 6 [K13412; EC 2.7.11.1]
  108857767: LOW QUALITY PROTEIN: calcium-dependent protein kinase 11 [K13412; EC 2.7.11.1]
  108859503: calcium-dependent protein kinase 2 [K13412; EC 2.7.11.1]
  108861151: calcium-dependent protein kinase 16 [K13412; EC 2.7.11.1]
  108861530: calcium-dependent protein kinase 9 [K13412; EC 2.7.11.1]
  108862054: calcium-dependent protein kinase 2 [K13412; EC 2.7.11.1]
  108862136: LOW QUALITY PROTEIN: CDPK-related kinase 2 [K13412; EC 2.7.11.1]
  108862639: calcium-dependent protein kinase 6 [K13412; EC 2.7.11.1]
  108863319: calcium-dependent protein kinase 32 [K13412; EC 2.7.11.1]
  108863532: CDPK-related kinase 2 [K13412; EC 2.7.11.1]
  130494994: calcium-dependent protein kinase 9-like [K13412; EC 2.7.11.1]
  130495056: calcium-dependent protein kinase 2-like [K13412; EC 2.7.11.1]
  130496563: calcium-dependent protein kinase 12-like [K13412; EC 2.7.11.1]
  130503984: CDPK-related kinase 2 [K13412; EC 2.7.11.1]
  130504229: CDPK-related kinase 1-like isoform X1 [K13412; EC 2.7.11.1]
  130505835: CDPK-related kinase 8-like [K13412; EC 2.7.11.1]
  130506651: calcium-dependent protein kinase 9 [K13412; EC 2.7.11.1]
  130511058: calcium-dependent protein kinase 18 isoform X1 [K13412; EC 2.7.11.1]
  130511759: calcium-dependent protein kinase 5-like [K13412; EC 2.7.11.1]
  130511776: calcium-dependent protein kinase 12-like [K13412; EC 2.7.11.1]
  130512591: CDPK-related kinase 2-like [K13412; EC 2.7.11.1]
  108820648: mitogen-activated protein kinase kinase 4 [K13413; EC 2.7.12.2]
  108830494: mitogen-activated protein kinase kinase 5 [K13413; EC 2.7.12.2]
  108837011: mitogen-activated protein kinase kinase 5-like [K13413; EC 2.7.12.2]
  108837494: mitogen-activated protein kinase kinase 4 [K13413; EC 2.7.12.2]
  108862382: mitogen-activated protein kinase kinase 4 [K13413; EC 2.7.12.2]
  108862455: LOW QUALITY PROTEIN: mitogen-activated protein kinase kinase 5 [K13413; EC 2.7.12.2]
  130494812: mitogen-activated protein kinase kinase 5 [K13413; EC 2.7.12.2]
  130503612: mitogen-activated protein kinase kinase 5-like [K13413; EC 2.7.12.2]
  130512886: mitogen-activated protein kinase kinase 5-like [K13413; EC 2.7.12.2]
  108808177: mitogen-activated protein kinase kinase kinase 1-like [K13414; EC 2.7.11.25]
  108847641: mitogen-activated protein kinase kinase kinase 1 [K13414; EC 2.7.11.25]
  108830154: BRASSINOSTEROID INSENSITIVE 1-associated receptor kinase 1 [K13416; EC 2.7.10.1, 2.7.11.1]
  108835839: somatic embryogenesis receptor kinase 4 isoform X1 [K13416; EC 2.7.10.1, 2.7.11.1]
  108842407: BRASSINOSTEROID INSENSITIVE 1-associated receptor kinase 1 [K13416; EC 2.7.10.1, 2.7.11.1]
  108854639: BRASSINOSTEROID INSENSITIVE 1-associated receptor kinase 1 isoform X2 [K13416; EC 2.7.10.1, 2.7.11.1]
  130505909: BRASSINOSTEROID INSENSITIVE 1-associated receptor kinase 1-like [K13416; EC 2.7.10.1, 2.7.11.1]
  130505958: BRASSINOSTEROID INSENSITIVE 1-associated receptor kinase 1-like [K13416; EC 2.7.10.1, 2.7.11.1]
  130508224: BRASSINOSTEROID INSENSITIVE 1-associated receptor kinase 1-like [K13416; EC 2.7.10.1, 2.7.11.1]
  108861255: somatic embryogenesis receptor kinase 4-like isoform X1 [K13417; EC 2.7.10.1, 2.7.11.1]
  108827706: LRR receptor-like serine/threonine-protein kinase FLS2 [K13420; EC 2.7.11.1]
  108813520: probable WRKY transcription factor 25 [K13423]
  108836908: probable WRKY transcription factor 25 [K13423]
  108844714: probable WRKY transcription factor 25 isoform X1 [K13423]
  108849478: probable WRKY transcription factor 25 [K13423]
  130509584: probable WRKY transcription factor 25 isoform X1 [K13423]
  108805809: probable WRKY transcription factor 33 isoform X1 [K13424]
  108843094: probable WRKY transcription factor 26 [K13424]
  108847311: probable WRKY transcription factor 33 [K13424]
  108855747: probable WRKY transcription factor 33 [K13424]
  130504628: probable WRKY transcription factor 33 [K13424]
  130505066: probable WRKY transcription factor 33 [K13424]
  108824154: WRKY transcription factor 22 [K13425]
  108820789: probable WRKY transcription factor 29 [K13426]
  108840467: probable WRKY transcription factor 29 [K13426]
  108851635: probable WRKY transcription factor 29 [K13426]
  130502285: probable WRKY transcription factor 29 [K13426]
  130503892: probable WRKY transcription factor 29 [K13426]
  108805938: NO-associated protein 1, chloroplastic/mitochondrial [K13427]
  108818365: LRR receptor-like serine/threonine-protein kinase EFR isoform X1 [K13428; EC 2.7.11.1]
  108846171: LRR receptor-like serine/threonine-protein kinase EFR isoform X1 [K13428; EC 2.7.11.1]
  108856564: chitin elicitor receptor kinase 1 [K13429]
  108818503: serine/threonine-protein kinase PBS1 [K13430; EC 2.7.11.1]
  108836105: serine/threonine-protein kinase PBS1 isoform X2 [K13430; EC 2.7.11.1]
  108844003: serine/threonine-protein kinase PBS1 [K13430; EC 2.7.11.1]
  108852391: serine/threonine-protein kinase CDG1 [K13430; EC 2.7.11.1]
  108809475: PTI1-like tyrosine-protein kinase 3 [K13436; EC 2.7.11.1]
  108812560: probable receptor-like protein kinase At2g47060 [K13436; EC 2.7.11.1]
  108813448: PTI1-like tyrosine-protein kinase 2 isoform X1 [K13436; EC 2.7.11.1]
  108814125: PTI1-like tyrosine-protein kinase 3 isoform X1 [K13436; EC 2.7.11.1]
  108818925: receptor-like cytoplasmic kinase 1 [K13436; EC 2.7.11.1]
  108822825: receptor-like cytoplasmic kinase 1 isoform X2 [K13436; EC 2.7.11.1]
  108824528: PTI1-like tyrosine-protein kinase 1 isoform X1 [K13436; EC 2.7.11.1]
  108831674: PTI1-like tyrosine-protein kinase 3 isoform X1 [K13436; EC 2.7.11.1]
  108834459: probable receptor-like protein kinase At2g47060 [K13436; EC 2.7.11.1]
  108834967: receptor-like cytoplasmic kinase 1 isoform X2 [K13436; EC 2.7.11.1]
  108843986: PTI1-like tyrosine-protein kinase 1 isoform X1 [K13436; EC 2.7.11.1]
  108847962: PTI1-like tyrosine-protein kinase 2 isoform X1 [K13436; EC 2.7.11.1]
  108849015: PTI1-like tyrosine-protein kinase 3 [K13436; EC 2.7.11.1]
  108854151: PTI1-like tyrosine-protein kinase 2 [K13436; EC 2.7.11.1]
  108856345: receptor-like cytoplasmic kinase 1 [K13436; EC 2.7.11.1]
  108856759: receptor-like cytoplasmic kinase 1 [K13436; EC 2.7.11.1]
  108862488: PTI1-like tyrosine-protein kinase 3 [K13436; EC 2.7.11.1]
  130494360: PTI1-like tyrosine-protein kinase 3 isoform X2 [K13436; EC 2.7.11.1]
  130494680: receptor-like cytoplasmic kinase 1 isoform X1 [K13436; EC 2.7.11.1]
  130494753: PTI1-like tyrosine-protein kinase 2 isoform X1 [K13436; EC 2.7.11.1]
  130495465: receptor-like cytoplasmic kinase 1 [K13436; EC 2.7.11.1]
  108808341: respiratory burst oxidase [K13447; EC 1.6.3.-, 1.11.1.-]
  108808420: respiratory burst oxidase [K13447; EC 1.6.3.-, 1.11.1.-]
  108812282: respiratory burst oxidase [K13447; EC 1.6.3.-, 1.11.1.-]
  108814859: respiratory burst oxidase [K13447; EC 1.6.3.-, 1.11.1.-]
  108828059: respiratory burst oxidase [K13447; EC 1.6.3.-, 1.11.1.-]
  108829860: respiratory burst oxidase [K13447; EC 1.6.3.-, 1.11.1.-]
  108839969: respiratory burst oxidase [K13447; EC 1.6.3.-, 1.11.1.-]
  108847989: respiratory burst oxidase [K13447; EC 1.6.3.-, 1.11.1.-]
  108850015: respiratory burst oxidase [K13447; EC 1.6.3.-, 1.11.1.-]
  108854525: respiratory burst oxidase [K13447; EC 1.6.3.-, 1.11.1.-]
  108859673: respiratory burst oxidase [K13447; EC 1.6.3.-, 1.11.1.-]
  130505589: respiratory burst oxidase [K13447; EC 1.6.3.-, 1.11.1.-]
  108805815: probable calcium-binding protein CML27 [K13448]
  108807152: polcalcin Bra n 2 [K13448]
  108807259: calmodulin-like protein 11 [K13448]
  108807475: probable calcium-binding protein CML34 [K13448]
  108809535: probable calcium-binding protein CML18 [K13448]
  108811362: calmodulin-like protein 3 [K13448]
  108814797: calmodulin-like protein 4 [K13448]
  108816610: probable calcium-binding protein CML48 [K13448]
  108816771: probable calcium-binding protein CML29 [K13448]
  108817621: calcium-binding protein CML39 [K13448]
  108819153: calcium-binding protein CML19 [K13448]
  108824900: probable calcium-binding protein CML20 [K13448]
  108833851: calmodulin-like protein 3 [K13448]
  108835580: calmodulin-like protein 11 [K13448]
  108840935: polcalcin Bra n 1 [K13448]
  108841116: probable calcium-binding protein CML25 [K13448]
  108842491: probable calcium-binding protein CML21 [K13448]
  108843451: probable calcium-binding protein CML21 [K13448]
  108844705: probable calcium-binding protein CML48 [K13448]
  108846657: probable calcium-binding protein CML32 [K13448]
  108848812: calcium-binding protein CML39-like [K13448]
  108851888: probable calcium-binding protein CML44 [K13448]
  108856056: probable calcium-binding protein CML25 [K13448]
  108857834: polcalcin Bra n 2-like [K13448]
  108860571: polcalcin Bra n 2 [K13448]
  108860695: calmodulin-like protein 7 [K13448]
  108861819: probable calcium-binding protein CML40 [K13448]
  108862012: probable calcium-binding protein CML40 [K13448]
  130494336: probable calcium-binding protein CML21 [K13448]
  130497083: probable calcium-binding protein CML49 [K13448]
  130497101: probable calcium-binding protein CML18 [K13448]
  130504672: polcalcin Bra n 2-like [K13448]
  130506863: probable calcium-binding protein CML27 [K13448]
  130506903: calmodulin-like protein 7 [K13448]
  130510684: calmodulin-like protein 9 [K13448]
  130511850: calcium-binding protein CML24-like [K13448]
  130511895: calcium-binding protein CML42-like [K13448]
  108816839: pathogenesis-related protein PRB1-3 [K13449]
  108821485: pathogenesis-related protein 1-like [K13449]
  108835454: pathogenesis-related protein 1-like [K13449]
  108852354: pathogenesis-related protein 1 [K13449]
  108859130: pathogenesis-related protein 1 [K13449]
  108860060: pathogenesis-related protein 1 [K13449]
  130499717: pathogenesis-related protein 1 [K13449]
  130501176: pathogenesis-related protein 1-like [K13449]
  108856161: RPM1-interacting protein 4 [K13456]
  108862608: RPM1-interacting protein 4 [K13456]
  108806483: disease resistance protein RPM1 [K13457]
  108806489: disease resistance protein RPS2 [K13459]
  108838722: disease resistance protein RPS2 [K13459]
  108841533: disease resistance protein RPS2 [K13459]
  130496477: disease resistance protein RPS2 [K13459]
  130497681: disease resistance protein RPS2 [K13459]
  130508052: disease resistance protein RPS2 [K13459]
  108813356: EIX receptor 1/2 [K13466]
  108830420: EIX receptor 1/2 [K13466]
  108830424: EIX receptor 1/2 [K13466]
  108812759: mitogen-activated protein kinase 6 [K14512; EC 2.7.11.24]
  108815538: mitogen-activated protein kinase homolog MMK1-like [K14512; EC 2.7.11.24]
  108830511: mitogen-activated protein kinase homolog MMK1-like [K14512; EC 2.7.11.24]
  108847676: mitogen-activated protein kinase 6 [K14512; EC 2.7.11.24]
  108851255: mitogen-activated protein kinase homolog NTF4-like [K14512; EC 2.7.11.24]
  108854218: mitogen-activated protein kinase 6-like [K14512; EC 2.7.11.24]
  108859961: mitogen-activated protein kinase homolog MMK1-like [K14512; EC 2.7.11.24]
  108805265: 3-ketoacyl-CoA synthase 1 [K15397; EC 2.3.1.199]
  108807303: 3-ketoacyl-CoA synthase 8 [K15397; EC 2.3.1.199]
  108808365: 3-ketoacyl-CoA synthase 3 [K15397; EC 2.3.1.199]
  108810683: probable 3-ketoacyl-CoA synthase 21 [K15397; EC 2.3.1.199]
  108811463: 3-ketoacyl-CoA synthase 12 [K15397; EC 2.3.1.199]
  108812450: 3-ketoacyl-CoA synthase 4 [K15397; EC 2.3.1.199]
  108812572: 3-ketoacyl-CoA synthase 13 [K15397; EC 2.3.1.199]
  108813228: 3-ketoacyl-CoA synthase 9 [K15397; EC 2.3.1.199]
  108813534: 3-ketoacyl-CoA synthase 20 [K15397; EC 2.3.1.199]
  108814457: 3-ketoacyl-CoA synthase 6 [K15397; EC 2.3.1.199]
  108815878: 3-ketoacyl-CoA synthase 11 [K15397; EC 2.3.1.199]
  108816680: 3-ketoacyl-CoA synthase 19 [K15397; EC 2.3.1.199]
  108818101: 3-ketoacyl-CoA synthase 7 isoform X1 [K15397; EC 2.3.1.199]
  108818102: 3-ketoacyl-CoA synthase 7-like [K15397; EC 2.3.1.199]
  108819314: 3-ketoacyl-CoA synthase 3 [K15397; EC 2.3.1.199]
  108821031: 3-ketoacyl-CoA synthase 17 [K15397; EC 2.3.1.199]
  108821097: 3-ketoacyl-CoA synthase 2-like [K15397; EC 2.3.1.199]
  108821098: 3-ketoacyl-CoA synthase 2-like [K15397; EC 2.3.1.199]
  108821204: 3-ketoacyl-CoA synthase 18 [K15397; EC 2.3.1.199]
  108823436: 3-ketoacyl-CoA synthase 2 [K15397; EC 2.3.1.199]
  108835620: 3-ketoacyl-CoA synthase 1 [K15397; EC 2.3.1.199]
  108840969: 3-ketoacyl-CoA synthase 7 [K15397; EC 2.3.1.199]
  108841807: 3-ketoacyl-CoA synthase 16 [K15397; EC 2.3.1.199]
  108841873: 3-ketoacyl-CoA synthase 19 [K15397; EC 2.3.1.199]
  108842033: 3-ketoacyl-CoA synthase 6 isoform X1 [K15397; EC 2.3.1.199]
  108851420: 3-ketoacyl-CoA synthase 16 [K15397; EC 2.3.1.199]
  108851689: 3-ketoacyl-CoA synthase 12 [K15397; EC 2.3.1.199]
  108853843: 3-ketoacyl-CoA synthase 15 [K15397; EC 2.3.1.199]
  108854409: 3-ketoacyl-CoA synthase 20 [K15397; EC 2.3.1.199]
  108855721: 3-ketoacyl-CoA synthase 10 [K15397; EC 2.3.1.199]
  108857446: 3-ketoacyl-CoA synthase 5 [K15397; EC 2.3.1.199]
  108857637: 3-ketoacyl-CoA synthase 3 [K15397; EC 2.3.1.199]
  108860588: 3-ketoacyl-CoA synthase 10 [K15397; EC 2.3.1.199]
  108861959: 3-ketoacyl-CoA synthase 18-like [K15397; EC 2.3.1.199]
  108862937: 3-ketoacyl-CoA synthase 1 [K15397; EC 2.3.1.199]
  108863292: 3-ketoacyl-CoA synthase 4 [K15397; EC 2.3.1.199]
  130501397: 3-ketoacyl-CoA synthase 16-like [K15397; EC 2.3.1.199]
  130511544: 3-ketoacyl-CoA synthase 15 [K15397; EC 2.3.1.199]
  108810404: senescence-induced receptor-like serine/threonine-protein kinase [K16224]
  108833609: senescence-induced receptor-like serine/threonine-protein kinase [K16224]
  108861768: WRKY transcription factor 1 [K18834]
  108827942: probable WRKY transcription factor 2 [K18835]
  108843871: probable WRKY transcription factor 2 [K18835]
  108853402: probable WRKY transcription factor 34 [K18835]
  108854403: probable WRKY transcription factor 34 [K18835]
  130501243: probable WRKY transcription factor 2 [K18835]
  130509259: probable WRKY transcription factor 2 [K18835]
  108812773: enhanced disease susceptibility 1 protein [K18875]
  108828312: enhanced disease susceptibility 1 protein [K18875]
  108838839: enhanced disease susceptibility 1 protein [K18875]
  108838809: enoyl-CoA delta isomerase 3 [K18880; EC 5.3.3.8]
  108808898: mitogen-activated protein kinase 3 [K20536; EC 2.7.11.24]
  108806386: mitogen-activated protein kinase 4 [K20600; EC 2.7.11.24]
  108823751: mitogen-activated protein kinase 4 [K20600; EC 2.7.11.24]
  108836327: mitogen-activated protein kinase 12 [K20600; EC 2.7.11.24]
  108844277: mitogen-activated protein kinase 4 [K20600; EC 2.7.11.24]
  108846602: mitogen-activated protein kinase 4 [K20600; EC 2.7.11.24]
  108851815: mitogen-activated protein kinase 12 [K20600; EC 2.7.11.24]
  130510730: mitogen-activated protein kinase 12-like [K20600; EC 2.7.11.24]
  108808921: transcription factor MYB30 [K23865]
  108811454: transcription factor MYB30 [K23865]
  108832613: transcription factor MYB30-like [K23865]
  108835618: transcription factor MYB30 [K23865]
  108842976: cyclic nucleotide gated channel 17 [K27629]
  108849779: cyclic nucleotide gated channel 17 [K27629]
  130504182: cyclic nucleotide gated channel 17 [K27629]
